L-lysine biosynthesis via DAP pathway in Halobellus salinus

Class: Amino-acid biosynthesis. Proteins placed by automatic annotation (unreviewed entries).

Sub-pathway: (S)-tetrahydrodipicolinate from L-aspartate
Step 1 of 4: aspartate kinase (EC 2.7.2.4). Genes: GCM10008995_25150 (A0A830EQL0)
  L-aspartate + ATP = 4-phospho-L-aspartate + ADP [RHEA:23776]
Step 3 of 4: 4-hydroxy-tetrahydrodipicolinate synthase (EC 4.3.3.7). Genes: dapA (GCM10008995_20890, A0A830EHI8), dapA (GCM10008995_13440, A0A830EN34)
  L-aspartate 4-semialdehyde + pyruvate = (2S,4S)-4-hydroxy-2,3,4,5-tetrahydrodipicolinate + H2O + H(+) [RHEA:34171]
Step 4 of 4: 4-hydroxy-tetrahydrodipicolinate reductase (EC 1.17.1.8). Genes: dapB (GCM10008995_20900, A0A830ECG3)
  (S)-2,3,4,5-tetrahydrodipicolinate + NADP(+) + H2O = (2S,4S)-4-hydroxy-2,3,4,5-tetrahydrodipicolinate + NADPH + H(+) [RHEA:35331]
  (S)-2,3,4,5-tetrahydrodipicolinate + NAD(+) + H2O = (2S,4S)-4-hydroxy-2,3,4,5-tetrahydrodipicolinate + NADH + H(+) [RHEA:35323]

Sub-pathway: DL-2,6-diaminopimelate from LL-2,6-diaminopimelate
Step 1 of 1: diaminopimelate epimerase (EC 5.1.1.7). Genes: dapF (GCM10008995_20930, A0A830ERR1)
  (2S,6S)-2,6-diaminopimelate = meso-2,6-diaminopimelate [RHEA:15393]

Sub-pathway: L-lysine from DL-2,6-diaminopimelate
Step 1 of 1: diaminopimelate decarboxylase (EC 4.1.1.20). Genes: lysA (GCM10008995_20920, A0A830EGY7)
  meso-2,6-diaminopimelate + H(+) = L-lysine + CO2 [RHEA:15101]
